Protoheme biosynthesis in Mus spicilegus

Class: Porphyrin-containing compound metabolism. Proteins placed by automatic annotation (unreviewed entries).

Sub-pathway: protoheme from protoporphyrin-IX
Step 1 of 1: protoporphyrin ferrochelatase (EC 4.98.1.1). Genes: ENSMSIG00000006210.1 (A0A8C6GIZ7)
  heme b + 2 H(+) = protoporphyrin IX + Fe(2+) [RHEA:22584]
